7-cyano-7-deazaguanine biosynthesis in Indibacter alkaliphilus LW1

Class: Purine metabolism. Proteins placed by automatic annotation (unreviewed entries).

Member: 6-carboxytetrahydropterin synthase (EC 4.1.2.50). Genes: A33Q_2070 (S2DHV6), A33Q_2155 (S2DI24), A33Q_0310 (S2DKN0)
  7,8-dihydroneopterin 3'-triphosphate + H2O = 6-carboxy-5,6,7,8-tetrahydropterin + triphosphate + acetaldehyde + 2 H(+) [RHEA:27966]
Member: 7-carboxy-7-deazaguanine synthase (EC 4.3.99.3). Genes: queE (A33Q_0313, S2DL25)
  6-carboxy-5,6,7,8-tetrahydropterin + H(+) = 7-carboxy-7-carbaguanine + NH4(+) [RHEA:27974]
